Organism: Bifidobacterium italicum. Proteins placed by automatic annotation (unreviewed entries).

Other members. Genes: B1400_0923 (A0A2A2EJX8)

Pathway: tetrahydrofolate biosynthesis (cofactor biosynthesis) in Bifidobacterium italicum.
